# Vesicle trafficking > post-Golgi trafficking > clathrin coated vesicle (CCV) machinery > CCV accessory factor activities > regulatory protein (MTV1)

Organism: Spirodela polyrhiza
Source: MapMan bin assignment (PLAZA 5.0)

Genes assigned to this bin (1):
- Spipo26G0000800

Identifier: 22.3.1.8.3
Parent bin: Vesicle trafficking > post-Golgi trafficking > clathrin coated vesicle (CCV) machinery > CCV accessory factor activities
